L-arabinose degradation via L-ribulose in Pectinatus brassicae

Class: Carbohydrate degradation. Proteins placed by automatic annotation (unreviewed entries).

Sub-pathway: D-xylulose 5-phosphate from L-arabinose (bacterial route)
Step 1 of 3: L-arabinose isomerase (EC 5.3.1.4). Genes: araA (HNR32_000268, A0A840UQP3)
  beta-L-arabinopyranose = L-ribulose [RHEA:14821]
